# Cysteine and methionine metabolism - Gimesia maris
KEGG pathway gmr00270
Organism: Gimesia maris (Prokaryotes > Bacteria > Planctomycetota > Gimesia)
Derived from the reference map by orthology, which does not show that the pathway is active here.
Class: Metabolism > Amino acid metabolism

Cysteine and methionine are sulfur-containing amino acids. Cysteine is synthesized from serine through different pathways in different organism groups. In bacteria and plants, cysteine is converted from serine (via acetylserine) by transfer of hydrogen sulfide. In animals, methionine-derived homocysteine is used as sulfur source and its condensation product with serine (cystathionine) is converted to cysteine. Cysteine is metabolized to pyruvate in multiple routes. Methionine is an essential amino acid, which animals cannot synthesize. In bacteria and plants, methionine is synthesized from aspartate. S-Adenosylmethionine (SAM), synthesized from methionine and ATP, is a methyl group donor in many important transfer reactions including DNA methylation for regulation of gene expression. SAM may also be used to regenerate methionine in the methionine salvage pathway.

## Cysteine biosynthesis, serine => cysteine (module M00021, complete in this genome)
1) L-Serine <=> O-Acetyl-L-serine. L-Serine + Acetyl-CoA <=> O-Acetyl-L-serine + CoA (R00586, EC 2.3.1.30). Catalysed by serine O-acetyltransferase: cysE_1 (GmarT_33320), cysE_2 (GmarT_55490).
2) O-Acetyl-L-serine + Hydrogen sulfide => L-Cysteine. O-Acetyl-L-serine + Hydrogen sulfide <=> L-Cysteine + Acetate (R00897, EC 2.5.1.47). Catalysed by cysteine synthase: cysK (GmarT_59150).

## Methionine biosynthesis, aspartate => homoserine => methionine (module M00017, partly present)
1) L-Aspartate => 4-Phospho-L-aspartate. ATP + L-Aspartate <=> ADP + 4-Phospho-L-aspartate (R00480, EC 2.7.2.4). Catalysed by aspartate kinase: yclM (GmarT_17610), lysC (GmarT_24560).
2) 4-Phospho-L-aspartate => L-Aspartate 4-semialdehyde. L-Aspartate 4-semialdehyde + Orthophosphate + NADP+ <=> 4-Phospho-L-aspartate + NADPH + H+ (R02291, EC 1.2.1.11). Catalysed by aspartate-semialdehyde dehydrogenase: asd2 (GmarT_22690).
3) L-Aspartate 4-semialdehyde <=> L-Homoserine. L-Homoserine + NAD+ <=> L-Aspartate 4-semialdehyde + NADH + H+ (R01773, EC 1.1.1.3). Catalysed by homoserine dehydrogenase: hom (GmarT_04010). Alternatively: L-Homoserine + NADP+ <=> L-Aspartate 4-semialdehyde + NADPH + H+ (R01775, EC 1.1.1.3). Catalysed by homoserine dehydrogenase: hom.
4) L-Homoserine <=> O-Succinyl-L-homoserine. Succinyl-CoA + L-Homoserine <=> CoA + O-Succinyl-L-homoserine (R01777, EC 2.3.1.46). Catalysed by homoserine O-acetyltransferase/O-succinyltransferase: metX (GmarT_46720).
5) O-Succinyl-L-homoserine => L-Cystathionine. Reaction R03260. No gene is listed for this step.
6) From the product of step 3: L-Homoserine => O-Phospho-L-homoserine. Reaction R01771. No gene is listed for this step.
7) O-Phospho-L-homoserine => L-Cystathionine. Reaction R13363. No gene is listed for this step.
8) L-Cystathionine => L-Homocysteine. Reaction R01286. No gene is listed for this step.
9) L-Homocysteine => L-Methionine. 5-Methyltetrahydrofolate + L-Homocysteine <=> Tetrahydrofolate + L-Methionine (R00946, EC 2.1.1.13). Catalysed by 5-methyltetrahydrofolate--homocysteine methyltransferase: metH (GmarT_31390). Alternatively: 5-Methyltetrahydropteroyltri-L-glutamate + L-Homocysteine <=> Tetrahydropteroyltri-L-glutamate + L-Methionine (R04405, EC 2.1.1.14). Catalysed by 5-methyltetrahydropteroyltriglutamate--homocysteine methyltransferase: metE (GmarT_08430).

## Methionine degradation (module M00035, partly present)
1) L-Methionine => S-Adenosyl-L-methionine. Orthophosphate + Diphosphate + S-Adenosyl-L-methionine <=> ATP + L-Methionine + H2O (R00177, EC 2.5.1.6). Catalysed by S-adenosylmethionine synthetase: metK (GmarT_20750).
2) S-Adenosyl-L-methionine => S-Adenosyl-L-homocysteine. Reaction R04858. No gene is listed for this step.
3) S-Adenosyl-L-homocysteine => L-Homocysteine. S-Adenosyl-L-homocysteine + H2O <=> Adenosine + L-Homocysteine (R00192, EC 3.13.2.1). Catalysed by adenosylhomocysteinase: GmarT_60300.
4) L-Serine + L-Homocysteine => L-Cystathionine. Reaction R01290. No gene is listed for this step.

## Further reactions
- S-Adenosyl-L-methionine => S-Adenosylmethioninamine. S-Adenosyl-L-methionine + H+ <=> S-Adenosylmethioninamine + CO2 (R00178, EC 4.1.1.50). Catalysed by S-adenosylmethionine decarboxylase: speH (GmarT_28440).
- 5'-Methylthioadenosine => 5-Methylthio-D-ribose. 5'-Methylthioadenosine + H2O <=> Adenine + 5-Methylthio-D-ribose (R01401, EC 3.2.2.9). Catalysed by adenosylhomocysteine nucleosidase: mtnN (GmarT_35570).
- 5-Methylthio-D-ribose => S-Methyl-5-thio-D-ribose 1-phosphate. ATP + 5-Methylthio-D-ribose <=> ADP + S-Methyl-5-thio-D-ribose 1-phosphate (R04143, EC 2.7.1.100). Catalysed by 5-methylthioribose kinase: GmarT_34900.
- S-Methyl-5-thio-D-ribose 1-phosphate <=> S-Methyl-5-thio-D-ribulose 1-phosphate (R04420, EC 5.3.1.23). Catalysed by methylthioribose-1-phosphate isomerase: mtnA (GmarT_08970).
- S-Adenosyl-L-homocysteine => S-Ribosyl-L-homocysteine. S-Adenosyl-L-homocysteine + H2O <=> S-Ribosyl-L-homocysteine + Adenine (R00194, EC 3.2.2.9). Catalysed by adenosylhomocysteine nucleosidase: mtnN.
- Methanethiol => L-Methionine. O-Acetyl-L-homoserine + Methanethiol <=> L-Methionine + Acetate (R00651, EC 2.5.1.49). Catalysed by O-acetylhomoserine (thiol)-lyase: mdeA (GmarT_29300).
- L-Homoserine => O-Acetyl-L-homoserine. Acetyl-CoA + L-Homoserine <=> CoA + O-Acetyl-L-homoserine (R01776, EC 2.3.1.31). Catalysed by homoserine O-acetyltransferase/O-succinyltransferase: metX.
- O-Acetyl-L-homoserine => L-Homocysteine. O-Acetyl-L-homoserine + Hydrogen sulfide <=> L-Homocysteine + Acetate (R01287, EC 2.5.1.49). Catalysed by O-acetylhomoserine (thiol)-lyase: mdeA.
- O-Acetyl-L-homoserine => L-Homocysteine. O-Acetyl-L-homoserine + Thiosulfate + Thioredoxin + H+ <=> L-Homocysteine + Sulfite + Thioredoxin disulfide + Acetate (R02026). Catalysed by O-acetylhomoserine (thiol)-lyase: mdeA.
- 2-Oxobutanoate <=> (S)-2-Aminobutanoate. (S)-2-Aminobutanoate + 2-Oxoglutarate <=> 2-Oxobutanoate + L-Glutamate (R10991, EC 2.6.1.42). Catalysed by branched-chain amino acid aminotransferase: ilvE_1 (GmarT_02640), dat (GmarT_30120), ilvE_2 (GmarT_40610).
- L-Cysteine => 3-Sulfino-L-alanine. L-Cysteine + Oxygen <=> 3-Sulfino-L-alanine (R00893, EC 1.13.11.20). Catalysed by cysteine dioxygenase: cdoA (GmarT_29540).
- 3-Sulfino-L-alanine => 3-Sulfinylpyruvate. 3-Sulfino-L-alanine + 2-Oxoglutarate <=> 3-Sulfinylpyruvate + L-Glutamate (R02619, EC 2.6.1.1). Catalysed by aspartate aminotransferase: GmarT_39360, GmarT_46880.
- Mercaptopyruvate => 3-Mercaptolactate. 3-Mercaptolactate + NAD+ <=> Mercaptopyruvate + NADH + H+ (R03104, EC 1.1.1.27). Catalysed by L-lactate dehydrogenase: ldh (GmarT_51060).
- L-Cysteine <=> Mercaptopyruvate. L-Cysteine + 2-Oxoglutarate <=> Mercaptopyruvate + Glutamate (R00896, EC 2.6.1.1). Catalysed by aspartate aminotransferase: GmarT_39360, GmarT_46880.
- L-Cysteate <=> 3-Sulfopyruvate. L-Cysteate + 2-Oxoglutarate <=> 3-Sulfopyruvate + L-Glutamate (R02433, EC 2.6.1.1). Catalysed by aspartate aminotransferase: GmarT_39360, GmarT_46880.
- O-Phospho-L-serine <=> 3-Phosphonooxypyruvate. O-Phospho-L-serine + 2-Oxoglutarate <=> 3-Phosphonooxypyruvate + L-Glutamate (R04173, EC 2.6.1.52). Catalysed by phosphoserine aminotransferase: serC (GmarT_35580).
- 3-Phosphonooxypyruvate <=> 3-Phospho-D-glycerate. 3-Phospho-D-glycerate + NAD+ <=> 3-Phosphonooxypyruvate + NADH + H+ (R01513, EC 1.1.1.95). Catalysed by D-3-phosphoglycerate dehydrogenase / 2-oxoglutarate reductase: serA_2 (GmarT_04030), hprA_1 (GmarT_43560).
- O-Phospho-L-serine => L-Cysteine. O-Phospho-L-serine + Hydrogen sulfide <=> L-Cysteine + Orthophosphate (R07274, EC 2.5.1.47). Catalysed by cysteine synthase: cysK.
- (S)-3-Sulfolactate <=> 3-Sulfopyruvate. (S)-3-Sulfolactate + NAD+ <=> 3-Sulfopyruvate + NADH + H+ (R05693, EC 1.1.1.310). Catalysed by (S)-sulfolactate dehydrogenase: serA_3 (GmarT_17400).
- (2R)-3-Sulfolactate <=> 3-Sulfopyruvate. (2R)-3-Sulfolactate + NAD+ <=> 3-Sulfopyruvate + NADH + H+ (R07136, EC 1.1.1.37). Catalysed by malate dehydrogenase: mdh_2 (GmarT_36500).

## Other genes on the map
- speE_2 (GmarT_43580): Spermidine synthase

## Modules complete in this genome
- Cysteine biosynthesis, serine => cysteine (M00021)
